Tetrahydrofolate interconversion in Winogradskyella arenosi

Class: One-carbon metabolism. Proteins placed by automatic annotation (unreviewed entries).

Member: glycine hydroxymethyltransferase (EC 2.1.2.1). Genes: glyA (DFQ08_104257, A0A368ZFF6)
  (6R)-5,10-methylene-5,6,7,8-tetrahydrofolate + glycine + H2O = (6S)-5,6,7,8-tetrahydrofolate + L-serine [RHEA:15481]
Member: methylenetetrahydrofolate reductase (NADH) (EC 1.5.1.54); methylenetetrahydrofolate reductase [NAD(P)H] (EC 1.5.1.20). Genes: DFQ08_101127 (A0A368ZHW7)
  (6S)-5-methyl-5,6,7,8-tetrahydrofolate + NAD(+) = (6R)-5,10-methylene-5,6,7,8-tetrahydrofolate + NADH + H(+) [RHEA:19821]
Member: methylenetetrahydrofolate dehydrogenase (NADP(+)) (EC 1.5.1.5); methenyltetrahydrofolate cyclohydrolase (EC 3.5.4.9). Genes: folD (DFQ08_106129, A0A368ZEL8)
  (6R)-5,10-methylene-5,6,7,8-tetrahydrofolate + NADP(+) = (6R)-5,10-methenyltetrahydrofolate + NADPH [RHEA:22812]
  (6R)-5,10-methenyltetrahydrofolate + H2O = (6R)-10-formyltetrahydrofolate + H(+) [RHEA:23700]
